Aminoacyl-tRNA synthetases in Plantactinospora BB1

Genome GCF_003030385.1 (Actinomycetota); 22 of 26 orthologous groups present.

- AlaS, Alanyl-tRNA synthetase (COG0013; EC 6.1.1.7): C6W10_RS22145 (WP_107260143.1, 890 aa), C6W10_RS32175 (WP_107262829.1, 893 aa)
- AsnS, Aspartyl/asparaginyl-tRNA synthetase (COG0017; EC 6.1.1.22): C6W10_RS27040 (WP_107261642.1, 441 aa)
- ArgS, Arginyl-tRNA synthetase (COG0018; EC 6.1.1.19): C6W10_RS11300 (WP_107258025.1, 572 aa), C6W10_RS23275 (WP_107260497.1, 553 aa)
- AspS, Aspartyl-tRNA synthetase (COG0173; EC 6.1.1.12): C6W10_RS32220 (WP_107262835.1, 602 aa)
- CysS, Cysteinyl-tRNA synthetase (COG0215; EC 6.1.1.16): C6W10_RS07620 (WP_107257446.1, 473 aa), C6W10_RS18575 (WP_107259163.1, 412 aa)
- GatA, Asp-tRNAAsn/Glu-tRNAGln amidotransferase A subunit or related amidase (COG0154; EC 6.3.5.7): C6W10_RS13175 (WP_107263909.1, 491 aa), C6W10_RS16290 (WP_107258809.1, 373 aa), C6W10_RS22570 (WP_199853728.1, 540 aa), C6W10_RS23525 (WP_107260569.1, 466 aa), C6W10_RS25605 (WP_199853745.1, 574 aa)
- GatB, Asp-tRNAAsn/Glu-tRNAGln amidotransferase B subunit (COG0064): C6W10_RS13240 (WP_107258335.1, 500 aa)
- GatC, Asp-tRNAAsn/Glu-tRNAGln amidotransferase C subunit (COG0721): C6W10_RS13170 (WP_101371937.1, 113 aa)
- GRS1, Glycyl-tRNA synthetase (COG0423; EC 6.1.1.14): C6W10_RS34875 (WP_107263253.1, 459 aa)
- HisS, Histidyl-tRNA synthetase (COG0124; EC 6.1.1.21): C6W10_RS32360 (WP_107262856.1, 448 aa)
- IleS, Isoleucyl-tRNA synthetase (COG0060; EC 6.1.1.5): C6W10_RS35290 (WP_107263318.1, 1057 aa)
- LeuS, Leucyl-tRNA synthetase (COG0495; EC 6.1.1.4): C6W10_RS26270 (WP_107261398.1, 946 aa)
- LysU, Lysyl-tRNA synthetase (class II) (COG1190; EC 6.1.1.6): C6W10_RS07385 (WP_107257407.1, 502 aa)
- MetG, Methionyl-tRNA synthetase (COG0143; EC 6.1.1.10): C6W10_RS09305 (WP_107257722.1, 600 aa), C6W10_RS38465 (WP_234361686.1, 550 aa)
- PheS, Phenylalanyl-tRNA synthetase alpha subunit (COG0016; EC 6.1.1.20): C6W10_RS31720 (WP_107262755.1, 353 aa)
- PheT, Phenylalanyl-tRNA synthetase beta subunit (COG0072; EC 6.1.1.20): C6W10_RS31715 (WP_107262754.1, 858 aa)
- ProS, Prolyl-tRNA synthetase (COG0442; EC 6.1.1.15): C6W10_RS13910 (WP_107258437.1, 468 aa), C6W10_RS29865 (WP_107262459.1, 583 aa)
- SerS, Seryl-tRNA synthetase (COG0172; EC 6.1.1.11): C6W10_RS30530 (WP_107262554.1, 418 aa)
- TrpS, Tryptophanyl-tRNA synthetase (COG0180; EC 6.1.1.2): C6W10_RS09525 (WP_107257758.1, 341 aa), C6W10_RS35235 (WP_107263311.1, 343 aa)
- TyrS, Tyrosyl-tRNA synthetase (COG0162; EC 6.1.1.1): C6W10_RS31550 (WP_107262724.1, 433 aa)
- ThrS, Threonyl-tRNA synthetase (COG0441; EC 6.1.1.3): C6W10_RS09785 (WP_107257798.1, 403 aa), C6W10_RS32525 (WP_107262885.1, 682 aa)
- ValS, Valyl-tRNA synthetase (COG0525; EC 6.1.1.9): C6W10_RS10070 (WP_107257842.1, 870 aa), C6W10_RS35320 (WP_107263322.1, 880 aa)
Not found in this genome: GlyS (COG0751), GlyQ (COG0752), LysS (COG1384), SepRS (COG2024)
